Pentose phosphate pathway in Chitinivibrio alkaliphilus ACht1

Class: Carbohydrate degradation. Proteins placed by automatic annotation (unreviewed entries).

Sub-pathway: D-glyceraldehyde 3-phosphate and beta-D-fructose 6-phosphate from D-ribose 5-phosphate and D-xylulose 5-phosphate (non-oxidative stage)
Step 2 of 3: transaldolase (EC 2.2.1.2). Genes: tal (CALK_1585, U7DAW0)
  D-sedoheptulose 7-phosphate + D-glyceraldehyde 3-phosphate = D-erythrose 4-phosphate + beta-D-fructose 6-phosphate [RHEA:17053]

Sub-pathway: D-ribulose 5-phosphate from D-glucose 6-phosphate (oxidative stage)
Step 1 of 3: glucose-6-phosphate dehydrogenase (NADP(+)) (EC 1.1.1.49); glucose-6-phosphate dehydrogenase [NAD(P)(+)] (EC 1.1.1.363). Genes: zwf (CALK_0510, U7DBQ7)
  D-glucose 6-phosphate + NADP(+) = 6-phospho-D-glucono-1,5-lactone + NADPH + H(+) [RHEA:15841]
Step 3 of 3: phosphogluconate dehydrogenase (NADP(+)-dependent, decarboxylating) (EC 1.1.1.44). Genes: CALK_0509 (U7DAG0)
  6-phospho-D-gluconate + NADP(+) = D-ribulose 5-phosphate + CO2 + NADPH [RHEA:10116]
